Glycine biosynthesis in Clostridium homopropionicum DSM 5847

Class: Amino-acid biosynthesis. Proteins placed by automatic annotation (unreviewed entries).

Sub-pathway: glycine from L-serine
Step 1 of 1: glycine hydroxymethyltransferase (EC 2.1.2.1). Genes: glyA (CLHOM_06570, A0A0L6ZDL2)
  (6R)-5,10-methylene-5,6,7,8-tetrahydrofolate + glycine + H2O = (6S)-5,6,7,8-tetrahydrofolate + L-serine [RHEA:15481]
